A KEGG organism pathway
Organism: Aliarcobacter cryaerophilus (Prokaryotes > Bacteria > Campylobacterota > Aliarcobacter)
The steps and any description are KEGG's general ones. This genome's genes are matched to them by orthology.

Reaction sequence 1 (genes listed for only part of it)
1) L-Aspartate => 4-Phospho-L-aspartate. ATP + L-Aspartate <=> ADP + 4-Phospho-L-aspartate (R00480, EC 2.7.2.4). Catalysed by aspartate kinase: lysC (ACRYA_1007).
2) 4-Phospho-L-aspartate => L-Aspartate 4-semialdehyde. L-Aspartate 4-semialdehyde + Orthophosphate + NADP+ <=> 4-Phospho-L-aspartate + NADPH + H+ (R02291, EC 1.2.1.11). Catalysed by aspartate-semialdehyde dehydrogenase: asd (ACRYA_0556).
3) L-Aspartate 4-semialdehyde <=> L-Homoserine. L-Homoserine + NAD+ <=> L-Aspartate 4-semialdehyde + NADH + H+ (R01773, EC 1.1.1.3). Catalysed by homoserine dehydrogenase: hom (ACRYA_1962). Alternatively: L-Homoserine + NADP+ <=> L-Aspartate 4-semialdehyde + NADPH + H+ (R01775, EC 1.1.1.3). Catalysed by homoserine dehydrogenase: hom.
4) L-Homoserine <=> O-Succinyl-L-homoserine. Succinyl-CoA + L-Homoserine <=> CoA + O-Succinyl-L-homoserine (R01777, EC 2.3.1.46). Catalysed by homoserine O-acetyltransferase/O-succinyltransferase: metX (ACRYA_0740).
5) O-Succinyl-L-homoserine => L-Cystathionine. O-Succinyl-L-homoserine + L-Cysteine <=> L-Cystathionine + Succinate (R03260, EC 2.5.1.48). Catalysed by cystathionine gamma-synthase: ACRYA_1543.
6) From the product of step 3: L-Homoserine => O-Phospho-L-homoserine. ATP + L-Homoserine <=> ADP + O-Phospho-L-homoserine (R01771, EC 2.7.1.39). Catalysed by homoserine kinase: thrB (ACRYA_0216).
7) O-Phospho-L-homoserine => L-Cystathionine. Reaction R13363. No gene is listed for this step.
8) L-Cystathionine => L-Homocysteine. L-Cystathionine + H2O <=> L-Homocysteine + Ammonia + Pyruvate (R01286, EC 4.4.1.13). Catalysed by cysteine-S-conjugate beta-lyase: metC (ACRYA_1542); cysteine-S-conjugate beta-lyase: ACRYA_1257.
9) L-Homocysteine => L-Methionine. 5-Methyltetrahydrofolate + L-Homocysteine <=> Tetrahydrofolate + L-Methionine (R00946, EC 2.1.1.13). Catalysed by 5-methyltetrahydrofolate--homocysteine methyltransferase: metH (ACRYA_1886). Alternatively: 5-Methyltetrahydropteroyltri-L-glutamate + L-Homocysteine <=> Tetrahydropteroyltri-L-glutamate + L-Methionine (R04405, EC 2.1.1.14). Catalysed by 5-methyltetrahydropteroyltriglutamate--homocysteine methyltransferase: metE (ACRYA_0359).

Reaction sequence 2
1) L-Serine <=> O-Acetyl-L-serine. L-Serine + Acetyl-CoA <=> O-Acetyl-L-serine + CoA (R00586, EC 2.3.1.30). Catalysed by serine O-acetyltransferase: cysE (ACRYA_0693).
2) O-Acetyl-L-serine + Hydrogen sulfide => L-Cysteine. O-Acetyl-L-serine + Hydrogen sulfide <=> L-Cysteine + Acetate (R00897, EC 2.5.1.47). Catalysed by cysteine synthase: cysK (ACRYA_0028).

Reaction sequence 3 (genes listed for only part of it)
1) L-Methionine => S-Adenosyl-L-methionine. Orthophosphate + Diphosphate + S-Adenosyl-L-methionine <=> ATP + L-Methionine + H2O (R00177, EC 2.5.1.6). Catalysed by S-adenosylmethionine synthetase: metK (ACRYA_1522).
2) S-Adenosyl-L-methionine => S-Adenosyl-L-homocysteine. S-Adenosyl-L-methionine + DNA cytosine <=> S-Adenosyl-L-homocysteine + 5-Methylcytosine in DNA (R04858, EC 2.1.1.37). Catalysed by DNA (cytosine-5)-methyltransferase 1: ACRYA_0043, ACRYA_0047.
3) S-Adenosyl-L-homocysteine => L-Homocysteine. Reaction R00192. No gene is listed for this step.
4) L-Serine + L-Homocysteine => L-Cystathionine. Reaction R01290. No gene is listed for this step.

Further reactions
S-Adenosylmethioninamine => 5'-Methylthioadenosine. S-Adenosylmethioninamine + Putrescine <=> 5'-Methylthioadenosine + Spermidine (R01920, EC 2.5.1.16). Catalysed by spermidine synthase: speE (ACRYA_1925).
5'-Methylthioadenosine => 5-Methylthio-D-ribose. 5'-Methylthioadenosine + H2O <=> Adenine + 5-Methylthio-D-ribose (R01401, EC 3.2.2.9). Catalysed by adenosylhomocysteine/aminodeoxyfutalosine nucleosidase: pfs (ACRYA_1606).
5'-Methylthioadenosine => S-Methyl-5-thio-D-ribose 1-phosphate. 5'-Methylthioadenosine + Orthophosphate <=> Adenine + S-Methyl-5-thio-D-ribose 1-phosphate (R01402, EC 2.4.2.28). Catalysed by purine-nucleoside/S-methyl-5'-thioadenosine phosphorylase / adenosine deaminase: ACRYA_0826.
S-Adenosyl-L-homocysteine => S-Ribosyl-L-homocysteine. S-Adenosyl-L-homocysteine + H2O <=> S-Ribosyl-L-homocysteine + Adenine (R00194, EC 3.2.2.9). Catalysed by adenosylhomocysteine/aminodeoxyfutalosine nucleosidase: pfs.
S-Ribosyl-L-homocysteine => L-Homocysteine. S-Ribosyl-L-homocysteine <=> (S)-4,5-Dihydroxypentane-2,3-dione + L-Homocysteine (R01291, EC 4.4.1.21). Catalysed by S-ribosylhomocysteine lyase: luxS (ACRYA_1881).
Methanethiol => L-Methionine. O-Acetyl-L-homoserine + Methanethiol <=> L-Methionine + Acetate (R00651, EC 2.5.1.49). Catalysed by O-acetylhomoserine (thiol)-lyase: metY (ACRYA_0026).
L-Homoserine => O-Acetyl-L-homoserine. Acetyl-CoA + L-Homoserine <=> CoA + O-Acetyl-L-homoserine (R01776, EC 2.3.1.31). Catalysed by homoserine O-acetyltransferase/O-succinyltransferase: metX.
O-Acetyl-L-homoserine => L-Homocysteine. O-Acetyl-L-homoserine + Hydrogen sulfide <=> L-Homocysteine + Acetate (R01287, EC 2.5.1.49). Catalysed by O-acetylhomoserine (thiol)-lyase: metY.
O-Acetyl-L-homoserine => L-Homocysteine. O-Acetyl-L-homoserine + Thiosulfate + Thioredoxin + H+ <=> L-Homocysteine + Sulfite + Thioredoxin disulfide + Acetate (R02026). Catalysed by cystathionine gamma-synthase: ACRYA_1543; O-acetylhomoserine (thiol)-lyase: metY.
O-Acetyl-L-homoserine => L-Cystathionine. O-Acetyl-L-homoserine + L-Cysteine <=> L-Cystathionine + Acetate (R03217, EC 2.5.1.48). Catalysed by cystathionine gamma-synthase: ACRYA_1543.
O-Succinyl-L-homoserine => 2-Oxobutanoate. O-Succinyl-L-homoserine + H2O <=> 2-Oxobutanoate + Succinate + Ammonia (R00999, EC 2.5.1.48). Catalysed by cystathionine gamma-synthase: ACRYA_1543.
2-Oxobutanoate <=> (S)-2-Aminobutanoate. (S)-2-Aminobutanoate + 2-Oxoglutarate <=> 2-Oxobutanoate + L-Glutamate (R10991, EC 2.6.1.42). Catalysed by branched-chain amino acid aminotransferase: ilvE (ACRYA_1888).
O-Succinyl-L-homoserine => L-Homocysteine. O-Succinyl-L-homoserine + Hydrogen sulfide <=> L-Homocysteine + Succinate (R01288, EC 2.5.1.48). Catalysed by cystathionine gamma-synthase: ACRYA_1543.
L-Cysteine <=> Pyruvate. L-Cysteine + H2O <=> Hydrogen sulfide + Pyruvate + Ammonia (R00782, EC 4.4.1.13). Catalysed by cysteine-S-conjugate beta-lyase: metC; cysteine-S-conjugate beta-lyase: ACRYA_1257.
3-Sulfino-L-alanine => 3-Sulfinylpyruvate. 3-Sulfino-L-alanine + 2-Oxoglutarate <=> 3-Sulfinylpyruvate + L-Glutamate (R02619, EC 2.6.1.1). Catalysed by aspartate aminotransferase: aspB (ACRYA_0915).
L-Cysteine <=> Mercaptopyruvate. L-Cysteine + 2-Oxoglutarate <=> Mercaptopyruvate + Glutamate (R00896, EC 2.6.1.1). Catalysed by aspartate aminotransferase: aspB.
L-Cysteate <=> 3-Sulfopyruvate. L-Cysteate + 2-Oxoglutarate <=> 3-Sulfopyruvate + L-Glutamate (R02433, EC 2.6.1.1). Catalysed by aspartate aminotransferase: aspB.
L-Cystine => Thiocysteine. L-Cystine + H2O <=> Pyruvate + Ammonia + Thiocysteine (R02408, EC 4.4.1.13). Catalysed by cysteine-S-conjugate beta-lyase: metC; cysteine-S-conjugate beta-lyase: ACRYA_1257.
3-Phosphonooxypyruvate <=> 3-Phospho-D-glycerate. 3-Phospho-D-glycerate + NAD+ <=> 3-Phosphonooxypyruvate + NADH + H+ (R01513, EC 1.1.1.95). Catalysed by D-3-phosphoglycerate dehydrogenase / 2-oxoglutarate reductase: serA (ACRYA_0223).
O-Phospho-L-serine => L-Cysteine. O-Phospho-L-serine + Hydrogen sulfide <=> L-Cysteine + Orthophosphate (R07274, EC 2.5.1.47). Catalysed by cysteine synthase: cysK.
1-Aminocyclopropane-1-carboxylate => 2-Oxobutanoate. 1-Aminocyclopropane-1-carboxylate + H2O <=> 2-Oxobutanoate + Ammonia (R00997, EC 3.5.99.7). Catalysed by 1-aminocyclopropane-1-carboxylate deaminase: acd (ACRYA_0371).
(2R)-3-Sulfolactate <=> 3-Sulfopyruvate. (2R)-3-Sulfolactate + NAD+ <=> 3-Sulfopyruvate + NADH + H+ (R07136, EC 1.1.1.37). Catalysed by malate dehydrogenase: mdh (ACRYA_1029).

This pathway is Cysteine and methionine metabolism - Aliarcobacter cryaerophilus.
KEGG pathway acre00270
Class: Metabolism > Amino acid metabolism

Modules complete in this genome
Cysteine biosynthesis, serine => cysteine (M00021)
Methionine biosynthesis, aspartate => homoserine => methionine (M00017)
